# Lipid metabolism > glycerolipid biosynthesis > phosphatidylethanolamine > mitochondrial phosphatidylserine decarboxylation pathway

Organism: Oryza brachyantha
Source: MapMan bin assignment (PLAZA 5.0)

Lipid metabolism > glycerolipid biosynthesis > phosphatidylethanolamine > mitochondrial phosphatidylserine decarboxylation pathway > phosphatidylserine-transfer-dependent route (3):
- LOC102703998 (PRELI domain containing protein 3A-like)
- LOC102720072 (uncharacterized protein At4g33100)
- OB02G37440

Lipid metabolism > glycerolipid biosynthesis > phosphatidylethanolamine > mitochondrial phosphatidylserine decarboxylation pathway > membrane juxtaposition-dependent route (4):
- LOC102699859 (MICOS complex subunit MIC60)
- LOC102704499 (protein DGS1, mitochondrial-like)
- LOC102718070 (protein DGS1, mitochondrial-like)
- OB03G47550

Lipid metabolism > glycerolipid biosynthesis > phosphatidylethanolamine > mitochondrial phosphatidylserine decarboxylation pathway > phosphatidylserine decarboxylase (1):
LOC102723026

Identifier: 5.2.4.3
Parent bin: Lipid metabolism > glycerolipid biosynthesis > phosphatidylethanolamine
Child terms with annotated genes: Lipid metabolism > glycerolipid biosynthesis > phosphatidylethanolamine > mitochondrial phosphatidylserine decarboxylation pathway > phosphatidylserine-transfer-dependent route (3); Lipid metabolism > glycerolipid biosynthesis > phosphatidylethanolamine > mitochondrial phosphatidylserine decarboxylation pathway > membrane juxtaposition-dependent route (4); Lipid metabolism > glycerolipid biosynthesis > phosphatidylethanolamine > mitochondrial phosphatidylserine decarboxylation pathway > phosphatidylserine decarboxylase (1)
